Pathway: Carbon fixation pathways in prokaryotes - Spiroplasma corruscae
KEGG pathway scou00720
Organism: Spiroplasma corruscae (Prokaryotes > Bacteria > Mycoplasmatota > Spiroplasma)
The steps and any description are KEGG's general ones. This genome's genes are matched to them by orthology.
Class: Metabolism > Energy metabolism

Carbon fixation is an important pathway for autotrophs living in various environments. Plants and cyanobacteria fix CO2 as organic compounds using solar energy mainly by the reductive pentose phosphate cycle (also called Calvin cycle, Calvin-Benson cycle, or Calvin-Benson-Bassham cycle). There are, at least, five additional carbon fixation pathways known to exist in autotrophic bacteria and archaea, which differ in reducing compounds, energy source, and oxygen sensitivity of enzymes. (i) The reductive citric acid cycle (Arnon-Buchanan cycle) is found in microaerophiles and anaerobes, such as green sulfur bacteria. In one complete turn of this cycle, four molecules of CO2 are fixed by the enzymes that are sensitive to oxygen, resulting in the production of one molecule of oxaloacetate, which is itself an intermediate of the cycle. (ii) The reductive acetyl-CoA pathway (Wood-Ljungdahl pathway) is found in strictly anaerobic bacteria and archaea (Proteobacteria, Planctomycetes, Spirochaetes, and Euryarchaeota), some of which are methane-forming. A bifunctional enzyme, carbon monoxide dehydrogenase/acetyl-CoA synthase, catalyzes the reactions from CO2 to CO and from CO2 to a methyl group, and then to generate acetyl-CoA. (iii) The 3-hydroxypropionate bicycle is found in some green non-sulphur bacteria of the family Chloroflexaceae. In one complete turn of this bicycle, three molecules of bicarbonate are converted into one molecule of pyruvate. In addition, this bicycle provides the secondary benefit of useful intermediates for biosynthesis: acetyl-CoA, glyoxylate, and succinyl-CoA. (iv) The hydroxypropionate-hydroxybutyrate cycle is found in aerobic Crenarchaeota, Acidianus, Metallosphaera, and Sulfolobales. Some of the intermediates and the carboxylation reactions are the same as in the 3-hydroxypropionate bicycle. One complete turn of this cycle generates two molecules of acetyl-CoA, one of which is reutilized in the the cycle and the other is removed for cell material biosynthesis. (v) The dicarboxylate-hydroxybutyrate cycle was named after its intermediates: succinate (a kind of dicarboxylate) and hydroxybutyrate. This cycle has been found only in Ignicoccus hospitals, a strictly anaerobic hyperthermophilic archaea. Recent genome study suggests that this cycle may exist in Desulfurococcales (to which Ignicoccus belongs) and Thermoproteales (a taxon close to the origin of archaea). The first half of the cycle, from acetyl-CoA to succinate-CoA, corresponds to the reductive citric acid cycle and the latter half of the cycle, from succinate-CoA to two molecules of acetyl-CoA, corresponds to the hydroxypropionate-hydroxybutyrate cycle.

Phosphate acetyltransferase-acetate kinase pathway, acetyl-CoA => acetate (module M00579, complete in this genome):
Step 1: Acetyl-CoA <=> Acetyl phosphate. Acetyl-CoA + Orthophosphate <=> CoA + Acetyl phosphate (R00230, EC 2.3.1.8). Catalysed by phosphate acetyltransferase: pta (SCORR_v1c10040).
Step 2: Acetyl phosphate <=> Acetate. ATP + Acetate <=> ADP + Acetyl phosphate (R00315, EC 2.7.2.1). Catalysed by acetate kinase: ackA (SCORR_v1c10050).

Further reactions:
- Formate + Tetrahydrofolate => 10-Formyltetrahydrofolate. Tetrahydrofolate + Formate + ATP <=> ADP + Orthophosphate + 10-Formyltetrahydrofolate (R00943, EC 6.3.4.3). Catalysed by formate--tetrahydrofolate ligase: fhs (SCORR_v1c08890).
- 10-Formyltetrahydrofolate => 5,10-Methenyltetrahydrofolate. 5,10-Methenyltetrahydrofolate + H2O <=> 10-Formyltetrahydrofolate + H+ (R01655, EC 3.5.4.9). Catalysed by methylenetetrahydrofolate dehydrogenase (NADP+) / methenyltetrahydrofolate cyclohydrolase: folD (SCORR_v1c08900).
- 5,10-Methenyltetrahydrofolate => 5,10-Methylenetetrahydrofolate. 5,10-Methylenetetrahydrofolate + NADP+ <=> 5,10-Methenyltetrahydrofolate + NADPH (R01220, EC 1.5.1.5). Catalysed by methylenetetrahydrofolate dehydrogenase (NADP+) / methenyltetrahydrofolate cyclohydrolase: folD.

Compounds on the reference map, across all species:
CO2; Pyruvate; Acetyl-CoA; 2-Oxoglutarate; Acetate; Oxaloacetate; Succinate; Glyoxylate; Formate; Phosphoenolpyruvate; Malonyl-CoA; Succinyl-CoA; Propanoyl-CoA; Tetrahydrofolate; Fumarate; 5,10-Methylenetetrahydrofolate; (S)-Malate; Citrate; 3-Oxopropanoate; Acetyl phosphate; Succinate semialdehyde; 10-Formyltetrahydrofolate; CO; HCO3-; Isocitrate; Acetoacetyl-CoA; cis-Aconitate; 5-Methyltetrahydrofolate; 5,10-Methenyltetrahydrofolate; (3S)-Citryl-CoA; (S)-Methylmalonyl-CoA; Crotonoyl-CoA; Propenoyl-CoA; 4-Hydroxybutanoic acid; (3S)-Citramalyl-CoA; 3-Hydroxypropanoate; (S)-3-Hydroxybutanoyl-CoA; (R)-Methylmalonyl-CoA; L-Malyl-CoA; 3-Hydroxypropionyl-CoA; L-erythro-3-Methylmalyl-CoA; 2-Methylfumaryl-CoA; 4-Hydroxybutyryl-CoA; 3-Methylfumaryl-CoA

Modules complete in this genome:
- Phosphate acetyltransferase-acetate kinase pathway, acetyl-CoA => acetate (M00579)

Related pathways:
- Carbon fixation by Calvin cycle
